Ribosome 50S subunit in Orrella dioscoreae

Genome GCF_900089455.2 (Betaproteobacteria); 33 of 33 orthologous groups present.

- RplA, Ribosomal protein L1 (COG0081): ODI_RS00670 (WP_067758348.1, 234 aa)
- RplB, Ribosomal protein L2 (COG0090): ODI_RS00440 (WP_067758240.1, 275 aa)
- RplC, Ribosomal protein L3 (COG0087): ODI_RS00455 (WP_067758249.1, 229 aa)
- RplD, Ribosomal protein L4 (COG0088): ODI_RS00450 (WP_067758246.1, 206 aa)
- RplE, Ribosomal protein L5 (COG0094): ODI_RS00370 (WP_067758199.1, 179 aa)
- RplF, Ribosomal protein L6P/L9E (COG0097): ODI_RS00355 (WP_067758190.1, 177 aa)
- RplI, Ribosomal protein L9 (COG0359): ODI_RS08060 (WP_067759498.1, 151 aa)
- RplJ, Ribosomal protein L10 (COG0244): ODI_RS00665 (WP_067758345.1, 174 aa)
- RplK, Ribosomal protein L11 (COG0080): ODI_RS00675 (WP_067758351.1, 143 aa)
- RplL, Ribosomal protein L7/L12 (COG0222): ODI_RS00660 (WP_067758341.1, 126 aa)
- RplM, Ribosomal protein L13 (COG0102): ODI_RS03490 (WP_067749577.1, 142 aa)
- RplN, Ribosomal protein L14 (COG0093): ODI_RS00380 (WP_067758205.1, 122 aa)
- RplO, Ribosomal protein L15 (COG0200): ODI_RS00335 (WP_067758178.1, 146 aa)
- RplP, Ribosomal protein L16/L10AE (COG0197): ODI_RS00420 (WP_067758228.1, 138 aa)
- RplQ, Ribosomal protein L17 (COG0203): ODI_RS00295 (WP_067758156.1, 130 aa)
- RplR, Ribosomal protein L18 (COG0256): ODI_RS00350 (WP_067758187.1, 121 aa)
- RplS, Ribosomal protein L19 (COG0335): ODI_RS07835 (WP_067759593.1, 129 aa)
- RplT, Ribosomal protein L20 (COG0292): ODI_RS12840 (WP_067758608.1, 119 aa)
- RplU, Ribosomal protein L21 (COG0261): ODI_RS03105 (WP_067753954.1, 103 aa)
- RplV, Ribosomal protein L22 (COG0091): ODI_RS00430 (WP_067758234.1, 109 aa)
- RplW, Ribosomal protein L23 (COG0089): ODI_RS00445 (WP_067758243.1, 98 aa)
- RplX, Ribosomal protein L24 (COG0198): ODI_RS00375 (WP_067758202.1, 106 aa)
- RplY, Ribosomal protein L25 (general stress protein Ctc) (COG1825): ODI_RS18800 (WP_067754651.1, 202 aa)
- RpmA, Ribosomal protein L27 (COG0211): ODI_RS03100 (WP_067753951.1, 86 aa)
- RpmB, Ribosomal protein L28 (COG0227): ODI_RS14295 (WP_054503255.1, 78 aa)
- RpmC, Ribosomal protein L29 (COG0255): ODI_RS00415 (WP_067758225.1, 63 aa)
- RpmD, Ribosomal protein L30/L7E (COG1841): ODI_RS00340 (WP_067758181.1, 61 aa)
- RpmE, Ribosomal protein L31 (COG0254): ODI_RS07870 (WP_067759579.1, 90 aa)
- RpmF, Ribosomal protein L32 (COG0333): ODI_RS07210 (WP_067755734.1, 60 aa)
- RpmG, Ribosomal protein L33 (COG0267): ODI_RS14300 (WP_067751613.1, 55 aa)
- RpmH, Ribosomal protein L34 (COG0230): ODI_RS00005 (WP_067758018.1, 44 aa)
- RpmI, Ribosomal protein L35 (COG0291): ODI_RS12845 (WP_067758605.1, 65 aa)
- RpmJ, Ribosomal protein L36 (COG0257): ODI_RS00320 (WP_067758172.1, 37 aa), ODI_RS09995 (WP_067760027.1, 49 aa)
